One subsystem of EMBL GEMs Amycolatopsis methanolica 239, a genome-scale metabolic model of Amycolatopsis methanolica 239: 8 reactions and 7 genes.
The model file names no subsystems; reactions are grouped by the subsystem or pathway that their identifiers have in BiGG, VMH, KEGG or MetaCyc, so a group may be only a fragment of its pathway.

1. BMNMSHS
   Mycothiol (reduced) + Bimane => 2 H+ + Bimane conjugated mycothiol (mtb)  (cytosol)

2. Cys-1D-myo-inositol 2-deoxy-D-glucopyranoside synthase
   ATP + L-Cysteine + 1D-myo-inositol 2-deoxy-D-glucopyranoside => AMP + 2 H+ + Diphosphate + Cys-1D-myo-inositol 2-deoxy-D-glucopyranoside  (cytosol)
   Genes: WP_026153135.1

3. MYCTR
   NADP+ + 2 Mycothiol (reduced) <=> H+ + NADPH + Mycothiol (oxidized - dimer)  (cytosol)
   Genes: WP_017987612.1

4. MYCTR2
   Oxidized glutathione + 2 Mycothiol (reduced) <=> 2 Reduced glutathione + Mycothiol (oxidized - dimer)  (cytosol)
   Genes: WP_017987612.1

5. Peroxidase (multiple substrates), EC 1.11.1.7
   Hydrogen peroxide + Methanol => Formaldehyde + 2 H2O  (cytosol)
   Genes: WP_017982526.1

6. Aldehyde dehydrogenase  formaldehyde  NAD, EC 1.2.1.46
   Formaldehyde + H2O + NAD+ => Formate + 2 H+ + NADH  (cytosol)
   Genes: WP_017981326.1 or WP_017982692.1 or WP_017988180.1

7. FORMCOAL
   ATP + CoA + Formate => AMP + Formyl-CoA + Diphosphate  (cytosol)

8. Formyl coa hydrolase, EC 3.1.2.10
   Formyl-CoA + H2O => CoA + Formate + H+  (cytosol)
   Genes: WP_017983820.1

Subsystem: Redox Metabolism